UDP-alpha-D-glucuronate biosynthesis in Helicobacter hepaticus ATCC 51449

Class: Nucleotide-sugar biosynthesis. Proteins placed by automatic annotation (unreviewed entries).

Sub-pathway: UDP-alpha-D-glucuronate from UDP-alpha-D-glucose
Step 1 of 1: UDP-glucose 6-dehydrogenase (EC 1.1.1.22). Genes: kfiD (HH_0644, Q7VIG2)
  UDP-alpha-D-glucose + 2 NAD(+) + H2O = UDP-alpha-D-glucuronate + 2 NADH + 3 H(+) [RHEA:23596]
